Organism: Uria aalge. Proteins placed by automatic annotation (unreviewed entries).

Sub-pathway: pyridoxine 5'-phosphate from D-erythrose 4-phosphate
Step 3 of 5: phosphoserine transaminase (EC 2.6.1.52). Genes: Psat1 (URIAAL_R05280, A0A7L3TTX0)
  O-phospho-L-serine + 2-oxoglutarate = 3-phosphooxypyruvate + L-glutamate [RHEA:14329]

Pathway: pyridoxine 5'-phosphate biosynthesis (cofactor biosynthesis) in Uria aalge.
